Regulon: WALNUT_00004145 targets
Species: Juglans regia
Database: PlantRegMap
Method: promoter scan with the factor's binding motif, no further support

Genes with the motif in their promoter (172):
WALNUT_00024790 WALNUT_00012556 WALNUT_00011523 WALNUT_00016817 WALNUT_00004744 WALNUT_00020662 WALNUT_00007335 WALNUT_00025204 WALNUT_00013723 WALNUT_00009356 WALNUT_00018113 WALNUT_00004070 WALNUT_00003208 WALNUT_00004920 WALNUT_00015076 WALNUT_00029786 WALNUT_00026042 WALNUT_00031892 WALNUT_00005131 WALNUT_00005301 WALNUT_00010466 WALNUT_00007546 WALNUT_00008447 WALNUT_00002037 WALNUT_00032420
WALNUT_00019963 WALNUT_00024429 WALNUT_00029566 WALNUT_00026772 WALNUT_00020071 WALNUT_00029561 WALNUT_00007323 WALNUT_00011184 WALNUT_00022834 WALNUT_00003763 WALNUT_00022629 WALNUT_00014140 WALNUT_00028079 WALNUT_00018584 WALNUT_00026499 WALNUT_00004818 WALNUT_00001546 WALNUT_00001198 WALNUT_00029774 WALNUT_00012162 WALNUT_00022331 WALNUT_00013311 WALNUT_00032293 WALNUT_00031722 WALNUT_00019623
WALNUT_00023744 WALNUT_00001106 WALNUT_00014548 WALNUT_00008946 WALNUT_00028814 WALNUT_00017515 WALNUT_00003724 WALNUT_00019946 WALNUT_00028117 WALNUT_00016664 WALNUT_00008620 WALNUT_00010358 WALNUT_00015185 WALNUT_00025459 WALNUT_00013085 WALNUT_00027325 WALNUT_00008874 WALNUT_00012533 WALNUT_00028027 WALNUT_00025906 WALNUT_00010934 WALNUT_00016171 WALNUT_00011159 WALNUT_00029177 WALNUT_00006828
WALNUT_00009290 WALNUT_00012058 WALNUT_00000297 WALNUT_00012849 WALNUT_00012352 WALNUT_00019589 WALNUT_00011571 WALNUT_00022479 WALNUT_00002036 WALNUT_00013254 WALNUT_00019484 WALNUT_00017011 WALNUT_00014759 WALNUT_00002316 WALNUT_00015736 WALNUT_00019175 WALNUT_00017129 WALNUT_00025203 WALNUT_00005322 WALNUT_00012696 WALNUT_00022520 WALNUT_00013363 WALNUT_00026174 WALNUT_00002452 WALNUT_00007685
WALNUT_00018543 WALNUT_00030360 WALNUT_00023902 WALNUT_00017681 WALNUT_00017362 WALNUT_00013837 WALNUT_00019987 WALNUT_00006710 WALNUT_00021086 WALNUT_00027989 WALNUT_00028291 WALNUT_00030195 WALNUT_00027271 WALNUT_00016480 WALNUT_00027877 WALNUT_00005995 WALNUT_00020561 WALNUT_00009223 WALNUT_00025159 WALNUT_00021091 WALNUT_00000323 WALNUT_00032309 WALNUT_00010319 WALNUT_00030805 WALNUT_00019969
WALNUT_00009971 WALNUT_00011293 WALNUT_00027529 WALNUT_00030676 WALNUT_00022366 WALNUT_00004882 WALNUT_00000001 WALNUT_00024967 WALNUT_00031183 WALNUT_00009225 WALNUT_00001804 WALNUT_00014137 WALNUT_00014494 WALNUT_00018110 WALNUT_00026605 WALNUT_00023504 WALNUT_00027012 WALNUT_00021773 WALNUT_00030370 WALNUT_00025655 WALNUT_00006486 WALNUT_00011241 WALNUT_00003047 WALNUT_00032141 WALNUT_00015524
WALNUT_00029569 WALNUT_00003406 WALNUT_00017112 WALNUT_00002714 WALNUT_00020771 WALNUT_00022474 WALNUT_00023126 WALNUT_00022696 WALNUT_00007702 WALNUT_00002131 WALNUT_00030754 WALNUT_00025004 WALNUT_00017547 WALNUT_00000164 WALNUT_00027900 WALNUT_00003702 WALNUT_00014794 WALNUT_00012549 WALNUT_00004663 WALNUT_00005002 WALNUT_00006870 WALNUT_00026001
